1-deoxy-D-xylulose 5-phosphate biosynthesis in Nonomuraea rhodomycinica

Class: Metabolic intermediate biosynthesis. Proteins placed by automatic annotation (unreviewed entries).

Sub-pathway: 1-deoxy-D-xylulose 5-phosphate from D-glyceraldehyde 3-phosphate and pyruvate
Step 1 of 1: 1-deoxy-D-xylulose-5-phosphate synthase (EC 2.2.1.7). Genes: dxs (HT134_21825, A0A7Y6ITE3)
  D-glyceraldehyde 3-phosphate + pyruvate + H(+) = 1-deoxy-D-xylulose 5-phosphate + CO2 [RHEA:12605]
